Arginine and proline metabolism in Lactobacillus siliginis DSM 22696
Subsystem of AGORA2 Lactobacillus siliginis DSM 22696, a genome-scale metabolic model of Lactobacillus siliginis DSM 22696, version 2.01. It holds 5 reactions and 5 genes.
Reactions are grouped by the subsystem they have in other AGORA2 strains.

- agmatinium(2+) + Water → N-Carbamoylputrescine + Ammonium in the cytoplasm. Agmantine deiminase (EC 3.5.3.12), encoded by Lactobacillus_siliginis_DSM_22696__.RAST.CDS.1673 or Lactobacillus_siliginis_DSM_22696__.RAST.CDS.453. MetaNetX MNXR81576.
- 2-Oxoglutarate + erythro-4-hydroxy-L-glutamate(1-) → 4-hydroxy-2-oxoglutarate(2-) + L-glutamate in the cytoplasm. L-Erythro-4-Hydroxyglutamate:2-Oxoglutarate Aminotransferase (EC 2.6.1.1), encoded by Lactobacillus_siliginis_DSM_22696__.RAST.CDS.664. MetaNetX MNXR33771.
- 5-Methylthioadenosine + Water → 5-Methylthio-D-ribose + Adenine in the cytoplasm. methylthioadenosine nucleosidase (EC 3.2.2.16), encoded by Lactobacillus_siliginis_DSM_22696__.RAST.CDS.1559 and Lactobacillus_siliginis_DSM_22696__.RAST.CDS.1559. MetaNetX MNXR3638.
- Nicotinamide adenine dinucleotide phosphate + L-proline ⇌ 1-Pyrroline-5-carboxylate + 2 proton + Nicotinamide adenine dinucleotide phosphate - reduced in the cytoplasm. L-ProlineNADP+ 5-oxidoreductase (EC 1.5.1.2), encoded by Lactobacillus_siliginis_DSM_22696__.RAST.CDS.623. MetaNetX MNXR7299.
- Nicotinamide adenine dinucleotide + L-proline → 1-Pyrroline-5-carboxylate + 2 proton + Nicotinamide adenine dinucleotide - reduced in the cytoplasm. L-ProlineNAD+ 5-Oxidoreductase (EC 1.5.1.2, 1.5.99.8), encoded by Lactobacillus_siliginis_DSM_22696__.RAST.CDS.623. Rhea 14108; KEGG R01248; MetaNetX MNXR102303.

Genes: Lactobacillus_siliginis_DSM_22696__.RAST.CDS.1673, Lactobacillus_siliginis_DSM_22696__.RAST.CDS.453, Lactobacillus_siliginis_DSM_22696__.RAST.CDS.664, Lactobacillus_siliginis_DSM_22696__.RAST.CDS.1559, Lactobacillus_siliginis_DSM_22696__.RAST.CDS.623